Organism: Kroppenstedtia pulmonis. Proteins placed by automatic annotation (unreviewed entries).

Sub-pathway: 4-methyl-5-(2-phosphoethyl)-thiazole from 5-(2-hydroxyethyl)-4-methylthiazole
Step 1 of 1: hydroxyethylthiazole kinase (EC 2.7.1.50). Genes: thiM (GXN76_13135, A0A7D3Y352)
  5-(2-hydroxyethyl)-4-methylthiazole + ATP = 4-methyl-5-(2-phosphooxyethyl)-thiazole + ADP + H(+) [RHEA:24212]

Sub-pathway: thiamine phosphate from 4-amino-2-methyl-5-diphosphomethylpyrimidine and 4-methyl-5-(2-phosphoethyl)-thiazole
Step 1 of 1: thiamine phosphate synthase (EC 2.5.1.3). Genes: thiE (GXN76_05630, A0A7D3Y912)
  2-[(2R,5Z)-2-carboxy-4-methylthiazol-5(2H)-ylidene]ethyl phosphate + 4-amino-2-methyl-5-(diphosphooxymethyl)pyrimidine + 2 H(+) = thiamine phosphate + CO2 + diphosphate [RHEA:47844]
  2-(2-carboxy-4-methylthiazol-5-yl)ethyl phosphate + 4-amino-2-methyl-5-(diphosphooxymethyl)pyrimidine + 2 H(+) = thiamine phosphate + CO2 + diphosphate [RHEA:47848]
  4-methyl-5-(2-phosphooxyethyl)-thiazole + 4-amino-2-methyl-5-(diphosphooxymethyl)pyrimidine + H(+) = thiamine phosphate + diphosphate [RHEA:22328]

Sub-pathway: thiamine diphosphate from thiamine phosphate
Step 1 of 1: thiamine-phosphate kinase (EC 2.7.4.16). Genes: thiL (GXN76_13770, A0A7D3XR82)
  thiamine phosphate + ATP = thiamine diphosphate + ADP [RHEA:15913]

Not placed at a step:
Member: tRNA uracil 4-sulfurtransferase (EC 2.8.1.4). Genes: thiI (GXN76_10555, A0A7D3Y5F8)
  [ThiI sulfur-carrier protein]-S-sulfanyl-L-cysteine + a uridine in tRNA + 2 reduced [2Fe-2S]-[ferredoxin] + ATP + H(+) = [ThiI sulfur-carrier protein]-L-cysteine + a 4-thiouridine in tRNA + 2 oxidized [2Fe-2S]-[ferredoxin] + AMP + diphosphate [RHEA:24176]
  [ThiS sulfur-carrier protein]-C-terminal Gly-Gly-AMP + S-sulfanyl-L-cysteinyl-[cysteine desulfurase] + AH2 = [ThiS sulfur-carrier protein]-C-terminal-Gly-aminoethanethioate + L-cysteinyl-[cysteine desulfurase] + A + AMP + 2 H(+) [RHEA:43340]
Member: phosphomethylpyrimidine synthase (EC 4.1.99.17). Genes: thiC (GXN76_03130, A0A7D3XHE4)
  5-amino-1-(5-phospho-beta-D-ribosyl)imidazole + S-adenosyl-L-methionine = 4-amino-2-methyl-5-(phosphooxymethyl)pyrimidine + CO + 5'-deoxyadenosine + formate + L-methionine + 3 H(+) [RHEA:24840]
Member: thiazole synthase (EC 2.8.1.10). Genes: thiG (GXN76_10815, A0A7D4BGB5)
  [ThiS sulfur-carrier protein]-C-terminal-Gly-aminoethanethioate + 2-iminoacetate + 1-deoxy-D-xylulose 5-phosphate = [ThiS sulfur-carrier protein]-C-terminal Gly-Gly + 2-[(2R,5Z)-2-carboxy-4-methylthiazol-5(2H)-ylidene]ethyl phosphate + 2 H2O + H(+) [RHEA:26297]
Member: aminopyrimidine aminohydrolase (EC 3.5.99.2). Genes: tenA (GXN76_06390, A0A7D3Y966)
  4-amino-5-aminomethyl-2-methylpyrimidine + H2O = 4-amino-5-hydroxymethyl-2-methylpyrimidine + NH4(+) [RHEA:31799]
  thiamine + H2O = 5-(2-hydroxyethyl)-4-methylthiazole + 4-amino-5-hydroxymethyl-2-methylpyrimidine + H(+) [RHEA:17509]

Pathway: thiamine diphosphate biosynthesis (cofactor biosynthesis) in Kroppenstedtia pulmonis.
